A KEGG organism pathway
Organism: Hydrogenimonas sp. MAG (Prokaryotes > Bacteria > Campylobacterota > Hydrogenimonas)
Projected from a reference pathway through KEGG orthologs, so not all of it need apply to this organism.

## Reactions
- Phenylpyruvate <=> L-Phenylalanine. L-Phenylalanine + 2-Oxoglutarate <=> Phenylpyruvate + L-Glutamate (R00694, EC 2.6.1.1, 2.6.1.9). Catalysed by aspartate aminotransferase: NNO_0816; histidinol-phosphate aminotransferase: NNO_1779.
- L-Phenylalanine => 2-Phenylacetamide. L-Phenylalanine + Oxygen <=> 2-Phenylacetamide + CO2 (R00698, EC 1.11.1.21). Catalysed by catalase-peroxidase: NNO_1481.

This pathway is Phenylalanine metabolism - Hydrogenimonas sp. MAG.
KEGG pathway hyo00360
Class: Metabolism > Amino acid metabolism
